Nucleotide excision repair - Corynebacterium vitaeruminis
KEGG pathway cvt03420
Organism: Corynebacterium vitaeruminis (Prokaryotes > Bacteria > Actinomycetota > Corynebacterium)
Projected from a reference pathway through KEGG orthologs, so not all of it need apply to this organism.
Class: Genetic Information Processing > Replication and repair

Nucleotide excision repair (NER) is a mechanism to recognize and repair bulky DNA damage caused by compounds, environmental carcinogens, and exposure to UV-light. In humans hereditary defects in the NER pathway are linked to at least three diseases: xeroderma pigmentosum (XP), Cockayne syndrome (CS), and trichothiodystrophy (TTD). The repair of damaged DNA involves at least 30 polypeptides within two different sub-pathways of NER known as transcription-coupled repair (TCR-NER) and global genome repair (GGR-NER). TCR refers to the expedited repair of lesions located in the actively transcribed strand of genes by RNA polymerase II (RNAP II). In GGR-NER the first step of damage recognition involves XPC-hHR23B complex together with XPE complex (in prokaryotes, uvrAB complex). The following steps of GGR-NER and TCR-NER are similar.

Genes
- B843_04910: transcription-repair coupling factor [K03723; EC 5.6.2.4]
- uvrA (B843_06465): excinuclease ABC subunit A [K03701]
- B843_06435: excinuclease ABC subunit B [K03702]
- uvrC (B843_07440): excinuclease ABC subunit C [K03703]
- B843_03225: DNA helicase, UvrD/REP type [K03657; EC 5.6.2.4]
- B843_03240: DNA helicase II [K03657; EC 5.6.2.4]
- B843_04420: ATP-dependent DNA helicaseII [K03657; EC 5.6.2.4]
- B843_06405: DNA polymerase I [K02335; EC 2.7.7.7]
- ligA (B843_05975): NAD-dependent DNA ligase LigA [K01972; EC 6.5.1.2]
- B843_04100: DNA helicase [K10843; EC 5.6.2.4]
